Pathway: Ribosome biogenesis in eukaryotes - Azospira inquinata
KEGG pathway aiq03008
Organism: Azospira inquinata (Prokaryotes > Bacteria > Betaproteobacteria > Azospira)
Genes are placed on KEGG's reference pathway by orthology. The organism may not use every step.
Only part of this genome's gene assignments is listed here.
Class: Genetic Information Processing > Translation

Genes:
  rnc (Azoinq_14345): ribonuclease III [K03685; EC 3.1.26.3]
  Azoinq_08350: serine protein kinase RIO [K07178; EC 2.7.11.1]
  orn (Azoinq_11715): oligoribonuclease [K13288; EC 3.1.-.-]
